MapMan bin: RNA processing > RNA surveillance > mRNA deadenylation-dependent decay > mRNA decapping complex > regulatory component DCP5
Species: Lonicera japonica
Database: MapMan bin assignment (PLAZA 5.0)
Identifier: 16.4.2.2.3
Parent bin: RNA processing > RNA surveillance > mRNA deadenylation-dependent decay > mRNA decapping complex

Genes assigned to this bin (2):
- Lj3C1021G8
- Lj3A1021G35
